MapMan bin: RNA biosynthesis > DNA-dependent RNA polymerase complexes > RNA polymerase I complex > subunit NRPA11
Species: Chenopodium quinoa
Database: MapMan bin assignment (MapMan store resource 546)
Identifier: 15.1.1.7
Parent bin: RNA biosynthesis > DNA-dependent RNA polymerase complexes > RNA polymerase I complex

Genes assigned to this bin (2):
- aur62001716-ra
- aur62020054-ra
